Organism: Streptomyces smaragdinus. Proteins placed by automatic annotation (unreviewed entries).

Sub-pathway: acetoacetate and fumarate from L-phenylalanine
Step 4 of 6: homogentisate 1,2-dioxygenase (EC 1.13.11.5). Genes: hmgA (SRB5_33580, A0A7K0CIA9)
  homogentisate + O2 = 4-maleylacetoacetate + H(+) [RHEA:15449]

Not placed at a step:
Other members. Genes: SRB5_35420 (A0A7K0CKV9)

Pathway: L-phenylalanine degradation (amino-acid degradation) in Streptomyces smaragdinus.
